Organism: Jiangella asiatica. Proteins placed by automatic annotation (unreviewed entries).

Member: purine-nucleoside phosphorylase (EC 2.4.2.1). Genes: E1269_30925 (A0A4R5CAY7)
  a purine D-ribonucleoside + phosphate = a purine nucleobase + alpha-D-ribose 1-phosphate [RHEA:19805]
Member: purine-nucleoside phosphorylase (EC 2.4.2.1). Genes: E1269_00365 (A0A4R5DN99)
  a purine 2'-deoxy-D-ribonucleoside + phosphate = a purine nucleobase + 2-deoxy-alpha-D-ribose 1-phosphate [RHEA:36431]

Pathway: purine nucleoside salvage (purine metabolism) in Jiangella asiatica.
